L-arginine degradation via ADI pathway in Nocardia coubleae

Class: Amino-acid degradation. Proteins placed by automatic annotation (unreviewed entries).

Sub-pathway: carbamoyl phosphate from L-arginine
Step 1 of 2: arginine deiminase (EC 3.5.3.6). Genes: arcA (HGA10_15345, A0A846W5W0)
  L-arginine + H2O = L-citrulline + NH4(+) [RHEA:19597]
